EMBL GEMs Heliobacterium modesticaldum Ice1 Ice1 ATCC 51547: Anaplerotic Reactions
Organism: Heliobacterium modesticaldum Ice1 Ice1 ATCC 51547
3 reactions and 4 genes.
The model file names no subsystems; reactions are grouped by the subsystem or pathway that their identifiers have in BiGG, VMH, KEGG or MetaCyc, so a group may be only a fragment of its pathway.

1. Inorganic diphosphatase, EC 3.6.1.1
   H2O + Diphosphate → H+ + 2 Phosphate  (cytosol)
   Genes: WP_012281389.1 or WP_012281700.1 or WP_012283589.1

2. Inorganic triphosphatase, EC 3.6.1.25
   H2O + Inorganic triphosphate → H+ + Phosphate + Diphosphate  (cytosol)
   Genes: WP_012281700.1 or WP_012283589.1

3. Phosphoenolpyruvate carboxykinase, EC 4.1.1.49
   ATP + Oxaloacetate → ADP + CO2 + Phosphoenolpyruvate  (cytosol)
   Genes: WP_012283784.1